# O-Antigen nucleotide sugar biosynthesis - Daphnia carinata
KEGG pathway dcar00541
Organism: Daphnia carinata (Eukaryotes > Animals > other Arthropods > Crustaceans)
Projected from a reference pathway through KEGG orthologs, so not all of it need apply to this organism.
Only part of this genome's gene assignments is listed here.
Class: Metabolism > Glycan biosynthesis and metabolism

Reactions:
UDP-glucose => UDP-glucuronate. UDP-glucose + H2O + 2 NAD+ <=> UDP-glucuronate + 2 NADH + 2 H+ (R00286, EC 1.1.1.22). Catalysed by UDPglucose 6-dehydrogenase: sgl (130691801).
